Organism: Tarenaya hassleriana
Source: MapMan bin assignment (PLAZA 5.0)

Genes assigned to this bin (1):
- THA.LOC104826300

MapMan bin: Cellular respiration > glycolysis > cytosolic glycolysis > enolase
Identifier: 2.1.1.7
Parent bin: Cellular respiration > glycolysis > cytosolic glycolysis
